Tyrosine, Tryptophan, and Phenylalanine Metabolism in Actinobaculum suis DSM 20639
Subsystem of EMBL GEMs Actinobaculum suis DSM 20639, a genome-scale metabolic model of Actinobaculum suis DSM 20639. It holds 20 reactions and 19 genes.
The model file names no subsystems; reactions are grouped by the subsystem or pathway that their identifiers have in BiGG, VMH, KEGG or MetaCyc, so a group may be only a fragment of its pathway.

1. Anthranilate phosphoribosyltransferase, EC 2.4.2.18
   Anthranilate + 5-Phospho-alpha-D-ribose 1-diphosphate → Diphosphate + N-(5-Phospho-D-ribosyl)anthranilate  (cytosol)
   Genes: WP_049618870.1

2. Phosphoribosylanthranilate isomerase (irreversible), EC 5.3.1.24
   N-(5-Phospho-D-ribosyl)anthranilate → 1-(2-Carboxyphenylamino)-1-deoxy-D-ribulose 5-phosphate  (cytosol)
   Genes: WP_049619483.1

3. Indole-3-glycerol-phosphate synthase, EC 4.1.1.48
   1-(2-Carboxyphenylamino)-1-deoxy-D-ribulose 5-phosphate + H+ → C'-(3-Indolyl)-glycerol 3-phosphate + CO2 + H2O  (cytosol)
   Genes: WP_049618869.1

4. Tryptophan synthase (indoleglycerol phosphate), EC 4.2.1.20
   C'-(3-Indolyl)-glycerol 3-phosphate + L-Serine → Glyceraldehyde 3-phosphate + H2O + L-Tryptophan  (cytosol)
   Genes: WP_049618867.1 and WP_074661268.1

5. Tryptophanase (L-tryptophan), EC 4.1.99.1
   H2O + L-Tryptophan ⇌ Indole + Ammonium + Pyruvate  (cytosol)
   Genes: WP_065415132.1

6. Tryptophan synthase (indole), EC 4.2.1.20
   Indole + L-Serine → H2O + L-Tryptophan  (cytosol)
   Genes: WP_074661268.1

7. Tryptophan synthase (indoleglycerol phosphate), EC 4.2.1.20
   C'-(3-Indolyl)-glycerol 3-phosphate → Glyceraldehyde 3-phosphate + Indole  (cytosol)
   Genes: WP_049618867.1

8. 3-deoxy-D-arabino-heptulosonate 7-phosphate synthetase, EC 2.5.1.54
   D-Erythrose 4-phosphate + H2O + Phosphoenolpyruvate → 2-Dehydro-3-deoxy-D-arabino-heptonate 7-phosphate + Phosphate  (cytosol)
   Genes: WP_074661927.1

9. 3-dehydroquinate synthase, EC 4.2.3.4
   2-Dehydro-3-deoxy-D-arabino-heptonate 7-phosphate → 3-Dehydroquinate + Phosphate  (cytosol)
   Genes: WP_083078470.1

10. 3-dehydroquinate dehydratase, irreversible, EC 4.2.1.10
   3-Dehydroquinate → 3-Dehydroshikimate + H2O  (cytosol)
   Genes: WP_074662422.1 or WP_083078470.1

11. Shikimate dehydrogenase, EC 1.1.1.282
   3-Dehydroshikimate + H+ + NADPH ⇌ NADP+ + Shikimate  (cytosol)
   Genes: WP_049619460.1 or WP_083078470.1

12. Shikimate kinase, EC 2.7.1.71
   ATP + Shikimate → ADP + H+ + Shikimate 5-phosphate  (cytosol)
   Genes: WP_074662187.1 or WP_083078470.1

13. 3-phosphoshikimate 1-carboxyvinyltransferase, EC 2.5.1.19
   Phosphoenolpyruvate + Shikimate 5-phosphate ⇌ 5-O-(1-Carboxyvinyl)-3-phosphoshikimate + Phosphate  (cytosol)
   Genes: WP_065414979.1 or WP_083078470.1

14. Chorismate synthase, EC 4.2.3.5
   5-O-(1-Carboxyvinyl)-3-phosphoshikimate → Chorismate + Phosphate  (cytosol)
   Genes: WP_074662190.1

15. Chorismate mutase, EC 5.4.99.5
   Chorismate → Prephenate  (cytosol)
   Genes: WP_049618788.1

16. Prephenate dehydrogenase, EC 1.3.1.12
   NAD+ + Prephenate → 3-(4-Hydroxyphenyl)pyruvate + CO2 + NADH  (cytosol)
   Genes: WP_049618788.1 or WP_074662106.1

17. Tyrosine transaminase, EC 2.6.1.1, 2.6.1.5, 2.6.1.57
   2-Oxoglutarate + L-Tyrosine ⇌ 3-(4-Hydroxyphenyl)pyruvate + L-Glutamate  (cytosol)
   Genes: WP_074660957.1 or WP_074661398.1 or WP_083078798.1

18. Phenylalanine transaminase, EC 2.6.1.9
   2-Oxoglutarate + L-Phenylalanine ⇌ L-Glutamate + Phenylpyruvate  (cytosol)
   Genes: WP_074660957.1 or WP_074661398.1 or WP_083078798.1

19. Indolepyruvate ferredoxin oxidoreductase (phenylpyvurate)
   CoA + Phenylpyruvate + Ferredoxin (oxidized form 4:2) ⇌ CO2 + H+ + Phenylacetyl-CoA + Ferredoxin (reduced form 4:2)  (cytosol)

20. Prephenate dehydratase, EC 4.2.1.91
   H+ + Prephenate → CO2 + H2O + Phenylpyruvate  (cytosol)
   Genes: WP_074661002.1

Genes: WP_049618870.1, WP_049618788.1, WP_074662190.1, WP_074661927.1, WP_083078470.1, WP_074662422.1, WP_049618869.1, WP_074660957.1, WP_074661398.1, WP_083078798.1, WP_074662106.1, WP_074661002.1, WP_049619483.1, WP_065414979.1, WP_049619460.1, WP_074662187.1, WP_065415132.1, WP_049618867.1, WP_074661268.1